Molybdopterin biosynthesis in Bradyrhizobium sacchari

Class: Cofactor biosynthesis. Proteins placed by automatic annotation (unreviewed entries).

Member: molybdopterin synthase (EC 2.8.1.12). Genes: FBZ95_104445 (A0A560JYX4)
  2 [molybdopterin-synthase sulfur-carrier protein]-C-terminal-Gly-aminoethanethioate + cyclic pyranopterin phosphate + H2O = molybdopterin + 2 [molybdopterin-synthase sulfur-carrier protein]-C-terminal Gly-Gly + 2 H(+) [RHEA:26333]
Member: molybdopterin molybdotransferase (EC 2.10.1.1). Genes: FBZ95_11284 (A0A560HRY3), FBZ95_103941 (A0A560I9C0), FBZ95_11285 (A0A560JAG3), FBZ95_11277 (A0A560JB37)
  adenylyl-molybdopterin + molybdate = Mo-molybdopterin + AMP + H(+) [RHEA:35047]
Member: GTP 3',8-cyclase (EC 4.1.99.22). Genes: moaA (FBZ95_101984, A0A560KN03)
  GTP + AH2 + S-adenosyl-L-methionine = (8S)-3',8-cyclo-7,8-dihydroguanosine 5'-triphosphate + 5'-deoxyadenosine + L-methionine + A + H(+) [RHEA:49576]
Member: cyclic pyranopterin monophosphate synthase (EC 4.6.1.17). Genes: moaC (FBZ95_103949, A0A560K785)
  (8S)-3',8-cyclo-7,8-dihydroguanosine 5'-triphosphate = cyclic pyranopterin phosphate + diphosphate [RHEA:49580]
Other members. Genes: FBZ95_10841 (A0A560JFQ8)
